Aco002673 targets (part 1 of 2)
Ananas comosus, PlantRegMap

Method: promoter scan with the factor's binding motif, no further support

Genes with the motif in their promoter (4743):
Aco000006, Aco000020, Aco000026, Aco000030, Aco000035, Aco000039, Aco000055, Aco000060, Aco000066, Aco000068, Aco000073, Aco000074, Aco000077, Aco000079, Aco000083, Aco000089, Aco000091, Aco000094, Aco000100, Aco000101, Aco000106, Aco000107, Aco000109, Aco000120, Aco000121,
Aco000123, Aco000127, Aco000136, Aco000137, Aco000139, Aco000154, Aco000156, Aco000158, Aco000160, Aco000161, Aco000167, Aco000168, Aco000174, Aco000175, Aco000182, Aco000184, Aco000190, Aco000194, Aco000197, Aco000199, Aco000201, Aco000206, Aco000213, Aco000217, Aco000218,
Aco000220, Aco000221, Aco000229, Aco000230, Aco000232, Aco000239, Aco000242, Aco000243, Aco000249, Aco000256, Aco000263, Aco000264, Aco000265, Aco000269, Aco000273, Aco000277, Aco000280, Aco000283, Aco000286, Aco000291, Aco000292, Aco000297, Aco000299, Aco000311, Aco000312,
Aco000317, Aco000318, Aco000321, Aco000322, Aco000330, Aco000332, Aco000337, Aco000341, Aco000346, Aco000351, Aco000355, Aco000367, Aco000369, Aco000370, Aco000371, Aco000373, Aco000382, Aco000390, Aco000399, Aco000401, Aco000402, Aco000407, Aco000409, Aco000412, Aco000417,
Aco000423, Aco000427, Aco000434, Aco000435, Aco000437, Aco000440, Aco000455, Aco000457, Aco000459, Aco000460, Aco000469, Aco000491, Aco000502, Aco000506, Aco000507, Aco000509, Aco000518, Aco000519, Aco000521, Aco000522, Aco000536, Aco000539, Aco000544, Aco000557, Aco000565,
Aco000570, Aco000573, Aco000575, Aco000576, Aco000577, Aco000581, Aco000584, Aco000603, Aco000605, Aco000612, Aco000628, Aco000639, Aco000640, Aco000651, Aco000653, Aco000655, Aco000659, Aco000661, Aco000668, Aco000669, Aco000672, Aco000686, Aco000700, Aco000705, Aco000738,
Aco000739, Aco000761, Aco000775, Aco000778, Aco000779, Aco000781, Aco000793, Aco000801, Aco000802, Aco000804, Aco000806, Aco000809, Aco000813, Aco000814, Aco000816, Aco000818, Aco000821, Aco000825, Aco000826, Aco000827, Aco000833, Aco000840, Aco000846, Aco000849, Aco000850,
Aco000852, Aco000867, Aco000869, Aco000871, Aco000883, Aco000890, Aco000896, Aco000901, Aco000903, Aco000907, Aco000909, Aco000936, Aco000937, Aco000942, Aco000944, Aco000949, Aco000957, Aco000967, Aco000973, Aco000974, Aco000985, Aco000993, Aco000994, Aco000995, Aco000996,
Aco001007, Aco001024, Aco001031, Aco001037, Aco001039, Aco001041, Aco001049, Aco001055, Aco001064, Aco001066, Aco001067, Aco001073, Aco001076, Aco001078, Aco001080, Aco001095, Aco001111, Aco001115, Aco001117, Aco001121, Aco001132, Aco001151, Aco001154, Aco001155, Aco001160,
Aco001161, Aco001174, Aco001175, Aco001185, Aco001193, Aco001194, Aco001228, Aco001230, Aco001232, Aco001236, Aco001253, Aco001258, Aco001269, Aco001272, Aco001276, Aco001283, Aco001292, Aco001293, Aco001294, Aco001298, Aco001304, Aco001306, Aco001317, Aco001320, Aco001322,
Aco001324, Aco001325, Aco001332, Aco001333, Aco001334, Aco001345, Aco001350, Aco001354, Aco001355, Aco001359, Aco001366, Aco001380, Aco001384, Aco001385, Aco001392, Aco001398, Aco001404, Aco001405, Aco001407, Aco001412, Aco001414, Aco001415, Aco001424, Aco001426, Aco001429,
Aco001432, Aco001437, Aco001444, Aco001452, Aco001454, Aco001459, Aco001460, Aco001463, Aco001468, Aco001473, Aco001475, Aco001478, Aco001479, Aco001481, Aco001484, Aco001485, Aco001488, Aco001495, Aco001497, Aco001501, Aco001515, Aco001516, Aco001518, Aco001520, Aco001527,
Aco001533, Aco001539, Aco001541, Aco001542, Aco001547, Aco001553, Aco001554, Aco001555, Aco001558, Aco001559, Aco001562, Aco001571, Aco001579, Aco001601, Aco001603, Aco001604, Aco001612, Aco001619, Aco001621, Aco001623, Aco001637, Aco001638, Aco001640, Aco001653, Aco001668,
Aco001671, Aco001672, Aco001678, Aco001690, Aco001697, Aco001699, Aco001706, Aco001707, Aco001708, Aco001712, Aco001715, Aco001734, Aco001741, Aco001744, Aco001749, Aco001750, Aco001756, Aco001760, Aco001767, Aco001771, Aco001773, Aco001779, Aco001780, Aco001783, Aco001785,
Aco001793, Aco001799, Aco001803, Aco001815, Aco001818, Aco001819, Aco001820, Aco001821, Aco001825, Aco001828, Aco001830, Aco001836, Aco001840, Aco001841, Aco001844, Aco001850, Aco001853, Aco001854, Aco001857, Aco001861, Aco001868, Aco001871, Aco001885, Aco001887, Aco001889,
Aco001892, Aco001896, Aco001898, Aco001906, Aco001907, Aco001908, Aco001911, Aco001926, Aco001929, Aco001934, Aco001942, Aco001959, Aco001964, Aco001971, Aco001972, Aco001975, Aco001978, Aco001980, Aco001983, Aco001992, Aco001995, Aco002015, Aco002028, Aco002040, Aco002050,
Aco002071, Aco002078, Aco002080, Aco002093, Aco002099, Aco002100, Aco002102, Aco002104, Aco002107, Aco002111, Aco002120, Aco002121, Aco002122, Aco002129, Aco002139, Aco002144, Aco002151, Aco002153, Aco002154, Aco002161, Aco002162, Aco002170, Aco002176, Aco002180, Aco002186,
Aco002201, Aco002212, Aco002216, Aco002219, Aco002240, Aco002245, Aco002255, Aco002269, Aco002276, Aco002280, Aco002289, Aco002309, Aco002313, Aco002314, Aco002315, Aco002316, Aco002321, Aco002322, Aco002325, Aco002327, Aco002328, Aco002332, Aco002334, Aco002346, Aco002355,
Aco002356, Aco002360, Aco002370, Aco002371, Aco002380, Aco002385, Aco002393, Aco002394, Aco002395, Aco002397, Aco002398, Aco002402, Aco002404, Aco002405, Aco002416, Aco002422, Aco002429, Aco002433, Aco002435, Aco002441, Aco002457, Aco002481, Aco002493, Aco002494, Aco002501,
Aco002510, Aco002514, Aco002518, Aco002537, Aco002538, Aco002542, Aco002555, Aco002557, Aco002559, Aco002566, Aco002570, Aco002610, Aco002614, Aco002623, Aco002627, Aco002636, Aco002651, Aco002653, Aco002655, Aco002661, Aco002671, Aco002676, Aco002680, Aco002682, Aco002684,
Aco002687, Aco002688, Aco002692, Aco002710, Aco002712, Aco002713, Aco002714, Aco002718, Aco002721, Aco002727, Aco002733, Aco002741, Aco002744, Aco002746, Aco002751, Aco002753, Aco002757, Aco002759, Aco002760, Aco002774, Aco002779, Aco002793, Aco002801, Aco002808, Aco002844,
Aco002845, Aco002848, Aco002852, Aco002855, Aco002857, Aco002882, Aco002886, Aco002897, Aco002898, Aco002899, Aco002900, Aco002907, Aco002911, Aco002919, Aco002935, Aco002943, Aco002944, Aco002950, Aco002963, Aco002969, Aco002971, Aco002982, Aco002983, Aco002994, Aco002998,
Aco003003, Aco003006, Aco003016, Aco003018, Aco003020, Aco003033, Aco003034, Aco003060, Aco003071, Aco003074, Aco003075, Aco003081, Aco003083, Aco003087, Aco003090, Aco003093, Aco003094, Aco003097, Aco003101, Aco003102, Aco003104, Aco003124, Aco003126, Aco003142, Aco003145,
Aco003146, Aco003150, Aco003151, Aco003186, Aco003188, Aco003191, Aco003196, Aco003201, Aco003202, Aco003203, Aco003207, Aco003211, Aco003212, Aco003250, Aco003253, Aco003254, Aco003257, Aco003264, Aco003266, Aco003270, Aco003279, Aco003280, Aco003281, Aco003282, Aco003294,
Aco003295, Aco003296, Aco003297, Aco003298, Aco003300, Aco003311, Aco003322, Aco003325, Aco003349, Aco003353, Aco003362, Aco003364, Aco003368, Aco003377, Aco003381, Aco003382, Aco003383, Aco003397, Aco003400, Aco003406, Aco003415, Aco003421, Aco003422, Aco003426, Aco003428,
Aco003434, Aco003436, Aco003439, Aco003443, Aco003447, Aco003468, Aco003473, Aco003477, Aco003486, Aco003491, Aco003496, Aco003498, Aco003500, Aco003509, Aco003516, Aco003524, Aco003525, Aco003540, Aco003553, Aco003554, Aco003560, Aco003563, Aco003567, Aco003588, Aco003589,
Aco003591, Aco003593, Aco003594, Aco003595, Aco003600, Aco003607, Aco003611, Aco003621, Aco003624, Aco003628, Aco003629, Aco003641, Aco003648, Aco003665, Aco003667, Aco003672, Aco003676, Aco003677, Aco003683, Aco003684, Aco003686, Aco003691, Aco003694, Aco003709, Aco003720,
Aco003723, Aco003729, Aco003735, Aco003739, Aco003741, Aco003747, Aco003751, Aco003752, Aco003753, Aco003754, Aco003764, Aco003765, Aco003767, Aco003770, Aco003779, Aco003783, Aco003785, Aco003786, Aco003787, Aco003790, Aco003793, Aco003802, Aco003806, Aco003809, Aco003810,
Aco003811, Aco003833, Aco003835, Aco003840, Aco003855, Aco003866, Aco003867, Aco003869, Aco003870, Aco003875, Aco003877, Aco003886, Aco003888, Aco003903, Aco003919, Aco003932, Aco003934, Aco003936, Aco003941, Aco003949, Aco003955, Aco003956, Aco003972, Aco003987, Aco003989,
Aco003999, Aco004005, Aco004017, Aco004019, Aco004021, Aco004026, Aco004030, Aco004031, Aco004043, Aco004046, Aco004051, Aco004064, Aco004073, Aco004080, Aco004090, Aco004091, Aco004092, Aco004094, Aco004096, Aco004098, Aco004100, Aco004102, Aco004108, Aco004109, Aco004122,
Aco004155, Aco004164, Aco004181, Aco004185, Aco004196, Aco004197, Aco004200, Aco004205, Aco004213, Aco004214, Aco004223, Aco004230, Aco004233, Aco004246, Aco004264, Aco004269, Aco004270, Aco004273, Aco004283, Aco004301, Aco004302, Aco004306, Aco004310, Aco004312, Aco004316,
Aco004317, Aco004323, Aco004335, Aco004337, Aco004341, Aco004342, Aco004344, Aco004346, Aco004347, Aco004349, Aco004353, Aco004363, Aco004374, Aco004380, Aco004388, Aco004392, Aco004405, Aco004406, Aco004407, Aco004412, Aco004418, Aco004420, Aco004424, Aco004429, Aco004435,
Aco004436, Aco004437, Aco004451, Aco004452, Aco004464, Aco004465, Aco004468, Aco004475, Aco004476, Aco004482, Aco004491, Aco004495, Aco004498, Aco004503, Aco004505, Aco004523, Aco004524, Aco004529, Aco004534, Aco004537, Aco004541, Aco004548, Aco004552, Aco004553, Aco004556,
Aco004560, Aco004570, Aco004571, Aco004573, Aco004587, Aco004588, Aco004600, Aco004601, Aco004606, Aco004610, Aco004615, Aco004623, Aco004630, Aco004637, Aco004641, Aco004654, Aco004657, Aco004663, Aco004672, Aco004674, Aco004678, Aco004679, Aco004687, Aco004693, Aco004694,
Aco004698, Aco004702, Aco004704, Aco004710, Aco004759, Aco004760, Aco004766, Aco004770, Aco004781, Aco004782, Aco004797, Aco004801, Aco004806, Aco004807, Aco004810, Aco004811, Aco004816, Aco004819, Aco004820, Aco004824, Aco004828, Aco004829, Aco004831, Aco004839, Aco004841,
Aco004860, Aco004869, Aco004885, Aco004887, Aco004895, Aco004901, Aco004908, Aco004913, Aco004923, Aco004928, Aco004929, Aco004952, Aco004953, Aco004963, Aco004966, Aco004967, Aco004977, Aco004989, Aco004997, Aco004998, Aco005000, Aco005001, Aco005014, Aco005016, Aco005019,
Aco005045, Aco005056, Aco005076, Aco005079, Aco005080, Aco005091, Aco005093, Aco005099, Aco005103, Aco005106, Aco005111, Aco005118, Aco005128, Aco005130, Aco005133, Aco005137, Aco005140, Aco005144, Aco005150, Aco005151, Aco005155, Aco005156, Aco005161, Aco005172, Aco005174,
Aco005198, Aco005208, Aco005211, Aco005223, Aco005230, Aco005233, Aco005234, Aco005237, Aco005255, Aco005259, Aco005268, Aco005275, Aco005279, Aco005282, Aco005284, Aco005291, Aco005298, Aco005300, Aco005302, Aco005312, Aco005313, Aco005314, Aco005317, Aco005322, Aco005329,
Aco005338, Aco005350, Aco005353, Aco005355, Aco005361, Aco005373, Aco005377, Aco005379, Aco005386, Aco005392, Aco005394, Aco005399, Aco005403, Aco005412, Aco005414, Aco005417, Aco005418, Aco005453, Aco005454, Aco005457, Aco005465, Aco005471, Aco005474, Aco005480, Aco005481,
Aco005483, Aco005491, Aco005495, Aco005497, Aco005498, Aco005499, Aco005501, Aco005507, Aco005513, Aco005518, Aco005528, Aco005544, Aco005548, Aco005549, Aco005551, Aco005553, Aco005556, Aco005561, Aco005563, Aco005565, Aco005566, Aco005571, Aco005572, Aco005582, Aco005584,
Aco005585, Aco005590, Aco005607, Aco005618, Aco005624, Aco005630, Aco005637, Aco005639, Aco005654, Aco005657, Aco005662, Aco005683, Aco005693, Aco005721, Aco005727, Aco005728, Aco005734, Aco005738, Aco005745, Aco005748, Aco005761, Aco005771, Aco005773, Aco005774, Aco005775,
Aco005777, Aco005788, Aco005791, Aco005799, Aco005835, Aco005839, Aco005841, Aco005843, Aco005847, Aco005848, Aco005849, Aco005854, Aco005861, Aco005868, Aco005874, Aco005879, Aco005884, Aco005885, Aco005888, Aco005891, Aco005910, Aco005911, Aco005928, Aco005942, Aco005943,
Aco005953, Aco005954, Aco005955, Aco005963, Aco005979, Aco005980, Aco005983, Aco005985, Aco006005, Aco006015, Aco006027, Aco006029, Aco006031, Aco006039, Aco006041, Aco006045, Aco006049, Aco006053, Aco006060, Aco006062, Aco006070, Aco006075, Aco006077, Aco006080, Aco006082,
Aco006085, Aco006086, Aco006090, Aco006092, Aco006101, Aco006102, Aco006103, Aco006107, Aco006109, Aco006119, Aco006123, Aco006135, Aco006142, Aco006146, Aco006153, Aco006164, Aco006168, Aco006171, Aco006175, Aco006176, Aco006182, Aco006188, Aco006189, Aco006192, Aco006203,
Aco006204, Aco006205, Aco006211, Aco006228, Aco006234, Aco006236, Aco006240, Aco006241, Aco006242, Aco006249, Aco006251, Aco006256, Aco006257, Aco006269, Aco006271, Aco006275, Aco006285, Aco006287, Aco006288, Aco006294, Aco006295, Aco006296, Aco006297, Aco006303, Aco006304,
Aco006306, Aco006309, Aco006311, Aco006312, Aco006314, Aco006316, Aco006329, Aco006330, Aco006337, Aco006341, Aco006344, Aco006356, Aco006363, Aco006364, Aco006371, Aco006374, Aco006395, Aco006396, Aco006398, Aco006404, Aco006408, Aco006414, Aco006423, Aco006424, Aco006426,
Aco006428, Aco006438, Aco006439, Aco006446, Aco006447, Aco006450, Aco006452, Aco006459, Aco006461, Aco006462, Aco006463, Aco006468, Aco006470, Aco006472, Aco006473, Aco006479, Aco006485, Aco006488, Aco006490, Aco006491, Aco006495, Aco006496, Aco006501, Aco006509, Aco006511,
Aco006514, Aco006523, Aco006531, Aco006536, Aco006537, Aco006538, Aco006548, Aco006562, Aco006565, Aco006567, Aco006571, Aco006575, Aco006582, Aco006583, Aco006594, Aco006599, Aco006600, Aco006628, Aco006632, Aco006633, Aco006635, Aco006642, Aco006646, Aco006664, Aco006668,
Aco006672, Aco006686, Aco006687, Aco006693, Aco006697, Aco006700, Aco006709, Aco006714, Aco006715, Aco006727, Aco006729, Aco006734, Aco006736, Aco006738, Aco006746, Aco006747, Aco006749, Aco006758, Aco006769, Aco006772, Aco006779, Aco006787, Aco006788, Aco006797, Aco006801,
Aco006802, Aco006814, Aco006819, Aco006820, Aco006822, Aco006834, Aco006842, Aco006849, Aco006855, Aco006867, Aco006869, Aco006870, Aco006886, Aco006896, Aco006897, Aco006898, Aco006907, Aco006912, Aco006913, Aco006919, Aco006924, Aco006933, Aco006934, Aco006940, Aco006942,
Aco006947, Aco006948, Aco006949, Aco006950, Aco006952, Aco006959, Aco006969, Aco006976, Aco006983, Aco006988, Aco006997, Aco007006, Aco007010, Aco007016, Aco007030, Aco007042, Aco007044, Aco007047, Aco007051, Aco007054, Aco007060, Aco007061, Aco007064, Aco007066, Aco007069,
Aco007074, Aco007083, Aco007109, Aco007110, Aco007114, Aco007122, Aco007129, Aco007133, Aco007139, Aco007140, Aco007141, Aco007159, Aco007161, Aco007169, Aco007179, Aco007195, Aco007200, Aco007201, Aco007202, Aco007214, Aco007216, Aco007222, Aco007234, Aco007235, Aco007243,
Aco007250, Aco007254, Aco007257, Aco007258, Aco007262, Aco007265, Aco007266, Aco007277, Aco007278, Aco007279, Aco007280, Aco007283, Aco007294, Aco007304, Aco007305, Aco007319, Aco007322, Aco007326, Aco007339, Aco007340, Aco007348, Aco007353, Aco007361, Aco007363, Aco007370,
Aco007377, Aco007378, Aco007380, Aco007384, Aco007400, Aco007403, Aco007404, Aco007409, Aco007416, Aco007429, Aco007435, Aco007450, Aco007458, Aco007471, Aco007476, Aco007478, Aco007481, Aco007484, Aco007494, Aco007498, Aco007507, Aco007509, Aco007514, Aco007521, Aco007528,
Aco007553, Aco007557, Aco007558, Aco007559, Aco007564, Aco007566, Aco007580, Aco007581, Aco007583, Aco007586, Aco007588, Aco007600, Aco007602, Aco007609, Aco007614, Aco007628, Aco007629, Aco007637, Aco007639, Aco007644, Aco007652, Aco007655, Aco007660, Aco007668, Aco007669,
Aco007674, Aco007678, Aco007680, Aco007687, Aco007690, Aco007700, Aco007707, Aco007719, Aco007727, Aco007730, Aco007740, Aco007761, Aco007769, Aco007780, Aco007784, Aco007790, Aco007804, Aco007805, Aco007812, Aco007814, Aco007817, Aco007818, Aco007824, Aco007828, Aco007829,
Aco007835, Aco007847, Aco007856, Aco007862, Aco007867, Aco007869, Aco007871, Aco007873, Aco007876, Aco007878, Aco007884, Aco007885, Aco007889, Aco007892, Aco007908, Aco007911, Aco007912, Aco007918, Aco007923, Aco007924, Aco007932, Aco007942, Aco007946, Aco007948, Aco007950,
Aco007958, Aco007959, Aco007966, Aco007970, Aco007973, Aco007976, Aco007981, Aco008006, Aco008008, Aco008013, Aco008014, Aco008015, Aco008017, Aco008021, Aco008026, Aco008038, Aco008046, Aco008047, Aco008050, Aco008051, Aco008062, Aco008065, Aco008071, Aco008076, Aco008078,
Aco008079, Aco008082, Aco008094, Aco008097, Aco008099, Aco008104, Aco008116, Aco008127, Aco008138, Aco008150, Aco008152, Aco008159, Aco008173, Aco008179, Aco008183, Aco008185, Aco008186, Aco008201, Aco008209, Aco008210, Aco008211, Aco008218, Aco008219, Aco008221, Aco008224,
Aco008225, Aco008236, Aco008239, Aco008243, Aco008244, Aco008247, Aco008251, Aco008252, Aco008253, Aco008256, Aco008269, Aco008271, Aco008276, Aco008288, Aco008291, Aco008292, Aco008297, Aco008314, Aco008321, Aco008325, Aco008330, Aco008335, Aco008340, Aco008344, Aco008367,
Aco008372, Aco008381, Aco008390, Aco008397, Aco008398, Aco008399, Aco008400, Aco008408, Aco008412, Aco008416, Aco008418, Aco008419, Aco008421, Aco008427, Aco008450, Aco008453, Aco008454, Aco008471, Aco008477, Aco008492, Aco008512, Aco008522, Aco008525, Aco008528, Aco008535,
Aco008537, Aco008540, Aco008547, Aco008548, Aco008551, Aco008552, Aco008556, Aco008559, Aco008568, Aco008569, Aco008572, Aco008573, Aco008575, Aco008577, Aco008586, Aco008592, Aco008601, Aco008606, Aco008607, Aco008612, Aco008613, Aco008630, Aco008633, Aco008639, Aco008640,
Aco008648, Aco008649, Aco008653, Aco008660, Aco008662, Aco008666, Aco008668, Aco008669, Aco008671, Aco008672, Aco008674, Aco008681, Aco008684, Aco008694, Aco008695, Aco008696, Aco008699, Aco008710, Aco008718, Aco008719, Aco008721, Aco008729, Aco008731, Aco008744, Aco008745,
Aco008752, Aco008758, Aco008759, Aco008767, Aco008770, Aco008772, Aco008773, Aco008775, Aco008782, Aco008789, Aco008796, Aco008801, Aco008807, Aco008821, Aco008830, Aco008831, Aco008832, Aco008843, Aco008877, Aco008878, Aco008881, Aco008890, Aco008902, Aco008903, Aco008930,
Aco008931, Aco008932, Aco008935, Aco008959, Aco008968, Aco008973, Aco008975, Aco008981, Aco008982, Aco008986, Aco008987, Aco008989, Aco008993, Aco008994, Aco009007, Aco009011, Aco009023, Aco009028, Aco009029, Aco009033, Aco009038, Aco009041, Aco009043, Aco009046, Aco009048,
Aco009049, Aco009052, Aco009061, Aco009062, Aco009073, Aco009103, Aco009117, Aco009137, Aco009138, Aco009141, Aco009150, Aco009153, Aco009159, Aco009160, Aco009161, Aco009175, Aco009183, Aco009185, Aco009186, Aco009190, Aco009198, Aco009201, Aco009203, Aco009211, Aco009214,
Aco009216, Aco009224, Aco009226, Aco009227, Aco009230, Aco009233, Aco009236, Aco009243, Aco009244, Aco009246, Aco009249, Aco009255, Aco009263, Aco009265, Aco009266, Aco009270, Aco009280, Aco009282, Aco009286, Aco009310, Aco009313, Aco009314, Aco009315, Aco009321, Aco009323,
Aco009333, Aco009340, Aco009348, Aco009350, Aco009359, Aco009367, Aco009368, Aco009375, Aco009377, Aco009379, Aco009381, Aco009384, Aco009387, Aco009396, Aco009404, Aco009405, Aco009408, Aco009410, Aco009411, Aco009412, Aco009413, Aco009417, Aco009423, Aco009439, Aco009441,
Aco009452, Aco009458, Aco009460, Aco009464, Aco009466, Aco009477, Aco009485, Aco009487, Aco009495, Aco009496, Aco009506, Aco009521, Aco009523, Aco009527, Aco009529, Aco009531, Aco009540, Aco009546, Aco009550, Aco009553, Aco009563, Aco009572, Aco009573, Aco009579, Aco009594,
Aco009599, Aco009600, Aco009602, Aco009607, Aco009608, Aco009609, Aco009627, Aco009637, Aco009639, Aco009648, Aco009664, Aco009668, Aco009669, Aco009671, Aco009690, Aco009699, Aco009700, Aco009705, Aco009707, Aco009710, Aco009714, Aco009723, Aco009725, Aco009739, Aco009743,
Aco009746, Aco009750, Aco009762, Aco009772, Aco009774, Aco009777, Aco009782, Aco009791, Aco009796, Aco009806, Aco009808, Aco009822, Aco009836, Aco009838, Aco009847, Aco009863, Aco009868, Aco009885, Aco009887, Aco009890, Aco009895, Aco009912, Aco009914, Aco009916, Aco009923,
Aco009930, Aco009932, Aco009933, Aco009935, Aco009946, Aco009951, Aco009961, Aco009962, Aco009969, Aco009974, Aco009980, Aco009987, Aco009988, Aco009990, Aco009991, Aco009992, Aco009996, Aco010000, Aco010016, Aco010022, Aco010023, Aco010029, Aco010032, Aco010051, Aco010075,
Aco010080, Aco010083, Aco010088, Aco010105, Aco010106, Aco010109, Aco010113, Aco010117, Aco010121, Aco010124, Aco010129, Aco010130, Aco010142, Aco010154, Aco010156, Aco010157, Aco010162, Aco010163, Aco010169, Aco010178, Aco010184, Aco010188, Aco010196, Aco010198, Aco010206,
Aco010213, Aco010216, Aco010217, Aco010224, Aco010241, Aco010242, Aco010253, Aco010268, Aco010280, Aco010288, Aco010289, Aco010295, Aco010296, Aco010302, Aco010305, Aco010309, Aco010311, Aco010312, Aco010321, Aco010323, Aco010327, Aco010332, Aco010337, Aco010343, Aco010344,
Aco010356, Aco010357, Aco010370, Aco010386, Aco010387, Aco010389, Aco010397, Aco010400, Aco010407, Aco010411, Aco010412, Aco010417, Aco010424, Aco010431, Aco010432, Aco010438, Aco010442, Aco010455, Aco010457, Aco010475, Aco010480, Aco010487, Aco010495, Aco010500, Aco010503,
Aco010506, Aco010515, Aco010516, Aco010520, Aco010523, Aco010526, Aco010529, Aco010532, Aco010533, Aco010534, Aco010538, Aco010541, Aco010542, Aco010544, Aco010548, Aco010557, Aco010564, Aco010572, Aco010581, Aco010592, Aco010602, Aco010603, Aco010605, Aco010607, Aco010614,
Aco010617, Aco010621, Aco010625, Aco010628, Aco010629, Aco010631, Aco010641, Aco010652, Aco010655, Aco010664, Aco010677, Aco010678, Aco010686, Aco010712, Aco010714, Aco010715, Aco010723, Aco010726, Aco010739, Aco010746, Aco010750, Aco010752, Aco010760, Aco010762, Aco010766,
Aco010775, Aco010777, Aco010778, Aco010789, Aco010807, Aco010809, Aco010813, Aco010821, Aco010829, Aco010838, Aco010846, Aco010847, Aco010848, Aco010861, Aco010871, Aco010878, Aco010886, Aco010890, Aco010906, Aco010907, Aco010911, Aco010928, Aco010933, Aco010934, Aco010936,
Aco010944, Aco010952, Aco010954, Aco010960, Aco010963, Aco010966, Aco010967, Aco010996, Aco011004, Aco011008, Aco011012, Aco011015, Aco011018, Aco011023, Aco011026, Aco011027, Aco011029, Aco011031, Aco011032, Aco011042, Aco011043, Aco011049, Aco011052, Aco011053, Aco011066,
Aco011069, Aco011070, Aco011074, Aco011089, Aco011093, Aco011098, Aco011102, Aco011112, Aco011113, Aco011114, Aco011130, Aco011132, Aco011133, Aco011139, Aco011143, Aco011172, Aco011173, Aco011176, Aco011180, Aco011184, Aco011186, Aco011187, Aco011188, Aco011195, Aco011198,
Aco011199, Aco011200, Aco011201, Aco011202, Aco011211, Aco011217, Aco011223, Aco011230, Aco011233, Aco011234, Aco011238, Aco011244, Aco011245, Aco011247, Aco011248, Aco011250, Aco011252, Aco011256, Aco011259, Aco011277, Aco011281, Aco011287, Aco011295, Aco011296, Aco011307,
Aco011312, Aco011314, Aco011317, Aco011324, Aco011335, Aco011337, Aco011351, Aco011355, Aco011360, Aco011361, Aco011362, Aco011363, Aco011374, Aco011395, Aco011397, Aco011400, Aco011402, Aco011406, Aco011411, Aco011413, Aco011416, Aco011417, Aco011423, Aco011426, Aco011428,
Aco011430, Aco011435, Aco011443, Aco011445, Aco011448, Aco011451, Aco011460, Aco011462, Aco011469, Aco011484, Aco011490, Aco011501, Aco011503, Aco011515, Aco011517, Aco011520, Aco011521, Aco011523, Aco011528, Aco011529, Aco011536, Aco011546, Aco011548, Aco011552, Aco011553,
Aco011555, Aco011556, Aco011558, Aco011563, Aco011575, Aco011580, Aco011583, Aco011584, Aco011593, Aco011597, Aco011606, Aco011607, Aco011609, Aco011615, Aco011619, Aco011621, Aco011628, Aco011641, Aco011645, Aco011649, Aco011655, Aco011658, Aco011662, Aco011665, Aco011667,
Aco011674, Aco011681, Aco011683, Aco011684, Aco011699, Aco011700, Aco011707, Aco011714, Aco011719, Aco011721, Aco011729, Aco011730, Aco011738, Aco011746, Aco011754, Aco011762, Aco011769, Aco011777, Aco011798, Aco011803, Aco011806, Aco011808, Aco011817, Aco011838, Aco011851,
Aco011853, Aco011856, Aco011863, Aco011864, Aco011866, Aco011874, Aco011886, Aco011887, Aco011890, Aco011891, Aco011897, Aco011898, Aco011905, Aco011907, Aco011918, Aco011920, Aco011922, Aco011926, Aco011953, Aco011959, Aco011962, Aco011963, Aco011967, Aco011986, Aco011989,
Aco011990, Aco011998, Aco012006, Aco012009, Aco012012, Aco012021, Aco012036, Aco012039, Aco012040, Aco012050, Aco012053, Aco012054, Aco012055, Aco012056, Aco012059, Aco012064, Aco012068, Aco012074, Aco012080, Aco012083, Aco012084, Aco012085, Aco012090, Aco012094, Aco012095,
Aco012097, Aco012112, Aco012114, Aco012119, Aco012122, Aco012126, Aco012144, Aco012145, Aco012151, Aco012167, Aco012176, Aco012182, Aco012190, Aco012204, Aco012208, Aco012216, Aco012222, Aco012223, Aco012238, Aco012240, Aco012247, Aco012251, Aco012252, Aco012256, Aco012259,
Aco012263, Aco012268, Aco012270, Aco012274, Aco012285, Aco012286, Aco012295, Aco012303, Aco012309, Aco012314, Aco012315, Aco012320, Aco012324, Aco012328, Aco012336, Aco012340, Aco012355, Aco012356, Aco012362, Aco012365, Aco012366, Aco012375, Aco012377, Aco012378, Aco012382,
Aco012383, Aco012386, Aco012396, Aco012397, Aco012403, Aco012407, Aco012410, Aco012420, Aco012421, Aco012426, Aco012427, Aco012440, Aco012441, Aco012442, Aco012461, Aco012469, Aco012470, Aco012486, Aco012492, Aco012494, Aco012498, Aco012513, Aco012518, Aco012526, Aco012531,
Aco012541, Aco012542, Aco012545, Aco012574, Aco012583, Aco012584, Aco012587, Aco012596, Aco012597, Aco012598, Aco012602, Aco012606, Aco012615, Aco012619, Aco012627, Aco012633, Aco012639, Aco012642, Aco012650, Aco012652, Aco012655, Aco012691, Aco012704, Aco012705, Aco012707,
Aco012712, Aco012720, Aco012725, Aco012740, Aco012749, Aco012750, Aco012767, Aco012775, Aco012788, Aco012789, Aco012790, Aco012793, Aco012794, Aco012798, Aco012801, Aco012802, Aco012806, Aco012807, Aco012808, Aco012809, Aco012810, Aco012823, Aco012835, Aco012839, Aco012841,
Aco012843, Aco012844, Aco012852, Aco012856, Aco012857, Aco012862, Aco012869, Aco012870, Aco012892, Aco012901, Aco012911, Aco012913, Aco012920, Aco012923, Aco012925, Aco012927, Aco012930, Aco012937, Aco012938, Aco012940, Aco012943, Aco012949, Aco012950, Aco012957, Aco012958,
Aco012965, Aco012967, Aco012986, Aco012987, Aco012999, Aco013007, Aco013009, Aco013013, Aco013014, Aco013017, Aco013022, Aco013030, Aco013035, Aco013038, Aco013047, Aco013050, Aco013057, Aco013061, Aco013070, Aco013071, Aco013075, Aco013079, Aco013080, Aco013084, Aco013086,
Aco013094, Aco013097, Aco013106, Aco013110, Aco013119, Aco013126, Aco013129, Aco013131, Aco013137, Aco013143, Aco013144, Aco013146, Aco013147, Aco013148, Aco013156, Aco013157, Aco013167, Aco013170, Aco013171, Aco013172, Aco013180, Aco013182, Aco013185, Aco013186, Aco013190
